A KEGG organism pathway
Organism: Metabacillus sediminis (Prokaryotes > Bacteria > Bacilli > Metabacillus)
Genes are placed on KEGG's reference pathway by orthology. The organism may not use every step.
Only part of this genome's gene assignments is listed here.

## Genes
* mprF (WCV65_15550): phosphatidylglycerol lysyltransferase [K14205; EC 2.3.2.3]

This pathway is Cationic antimicrobial peptide (CAMP) resistance - Metabacillus sediminis.
KEGG pathway msee01503
Class: Human Diseases > Drug resistance: antimicrobial

Cationic antimicrobial peptides (CAMPs) play an important role in host defense against microbial infection and are key components of the innate immune response. These are found among all classes of life ranging from prokaryotes to humans. In addition to the natural peptides, thousands of synthetic variants have been produced. CAMPs weaken the integrity of the bacterial inner and outer membranes and subsequently kill bacterial cells. On the other hand, bacteria have developed a number of mechanisms against CAMPs. These resistance mechanisms include decreased affinity to CAMPs by substitution of anionic cell surface constituents with cationic molecules; biosynthesis and crosslinking of cell envelope components; external trapping mechanisms that bind or neutralize the CAMPs by direct secretion of proteins, or the release of CAMPs binding molecules from the host cell surface; membrane efflux pumps; and production of peptidases.
